Tetrahydrofolate interconversion in Corynebacterium timonense

Class: One-carbon metabolism. Proteins placed by automatic annotation (unreviewed entries).

Member: glycine hydroxymethyltransferase (EC 2.1.2.1). Genes: glyA (SAMN04488539_1300, A0A1H1QN87)
  (6R)-5,10-methylene-5,6,7,8-tetrahydrofolate + glycine + H2O = (6S)-5,6,7,8-tetrahydrofolate + L-serine [RHEA:15481]
Member: methylenetetrahydrofolate reductase (NADH) (EC 1.5.1.54); methylenetetrahydrofolate reductase [NAD(P)H] (EC 1.5.1.20). Genes: SAMN04488539_2181 (A0A1H1U9Q7)
  (6S)-5-methyl-5,6,7,8-tetrahydrofolate + NAD(+) = (6R)-5,10-methylene-5,6,7,8-tetrahydrofolate + NADH + H(+) [RHEA:19821]
Member: formate--tetrahydrofolate ligase (EC 6.3.4.3). Genes: fhs (SAMN04488539_0932, A0A1H1P6S4)
  (6S)-5,6,7,8-tetrahydrofolate + formate + ATP = (6R)-10-formyltetrahydrofolate + ADP + phosphate [RHEA:20221]
Member: methylenetetrahydrofolate dehydrogenase (NADP(+)) (EC 1.5.1.5); methenyltetrahydrofolate cyclohydrolase (EC 3.5.4.9). Genes: folD (SAMN04488539_1708, A0A1H1SCG7)
  (6R)-5,10-methylene-5,6,7,8-tetrahydrofolate + NADP(+) = (6R)-5,10-methenyltetrahydrofolate + NADPH [RHEA:22812]
  (6R)-5,10-methenyltetrahydrofolate + H2O = (6R)-10-formyltetrahydrofolate + H(+) [RHEA:23700]
